Organism: Streptococcus rubneri. Proteins placed by automatic annotation (unreviewed entries).

Member: D-alanine--[D-alanyl-carrier protein] ligase (EC 6.2.1.54). Genes: dltA (E5S68_07850, A0A4Z1DVX2)
  holo-[D-alanyl-carrier protein] + D-alanine + ATP = D-alanyl-[D-alanyl-carrier protein] + AMP + diphosphate [RHEA:55132]
Other members. Genes: dltB (E5S68_07845, A0A4Z1DVR6), dltC (E5S68_07840, A0A4Z1DW43), dltD (E5S68_07835, A0A4Z1DZE5)

Pathway: lipoteichoic acid biosynthesis (cell wall biogenesis) in Streptococcus rubneri.
